Organism: Mycobacterium nebraskense. Proteins placed by automatic annotation (unreviewed entries).

Member: 5-amino-6-(D-ribitylamino)uracil--L-tyrosine 4-hydroxyphenyl transferase (EC 2.5.1.147); 7,8-didemethyl-8-hydroxy-5-deazariboflavin synthase (EC 4.3.1.32). Genes: fbiC (AWC17_01160, A0A1X1ZXC3)
  5-amino-6-(D-ribitylamino)uracil + L-tyrosine + S-adenosyl-L-methionine = 5-amino-5-(4-hydroxybenzyl)-6-(D-ribitylimino)-5,6-dihydrouracil + 2-iminoacetate + 5'-deoxyadenosine + L-methionine + H(+) [RHEA:55200]
  5-amino-5-(4-hydroxybenzyl)-6-(D-ribitylimino)-5,6-dihydrouracil + S-adenosyl-L-methionine = 7,8-didemethyl-8-hydroxy-5-deazariboflavin + 5'-deoxyadenosine + L-methionine + NH4(+) + H(+) [RHEA:55204]

Pathway: coenzyme F0 biosynthesis (cofactor biosynthesis) in Mycobacterium nebraskense.
